EMBL GEMs Chloracidobacterium thermophilum B: Membrane bioenergetics
Organism: Chloracidobacterium thermophilum B
3 reactions and 1 gene.
The model file names no subsystems; reactions are grouped by the subsystem or pathway that their identifiers have in BiGG, VMH, KEGG or MetaCyc, so a group may be only a fragment of its pathway.

reaction | equation | compartment | EC | gene rule | PMID
FMN reductase  NADPH dependent | FMN + H+ + NADPH -> NADP+ + Flavin mononucleotide reduced | cytosol | - | - | -
Menaquinol oxidase  71 protons | 2 H+ [cytosol] + 0.5 O2 [cytosol] + Menaquinol 7 [cytosol] -> H2O [cytosol] + 2 H+ [extracellular space] + Menaquinone 7 [cytosol] | several | - | - | -
NADH dehydrogenase  Menaquinone 7  no proton | H+ + NADH + Menaquinone 7 -> NAD+ + Menaquinol 7 | cytosol | - | WP_014099596.1 | -